Target: Nkx2-1
Organism: Mus musculus (translated from human by orthology)
Evidence: text mining, prediction, high-throughput screens or automatic expansion of pathway diagrams; not curated as such by hand
Identifier: P50220
Protein name: Homeobox protein Nkx-2.1

Text-mined or predicted regulation:
1. Nkx2-1 (Homeobox protein Nkx-2.1) induces transcription of Nkx2-1 [ExTRI; PMID 11682631, 11944935, 16507635, 23259454, 9528987]
2. Gata6 (Transcription factor GATA-6) induces transcription of Nkx2-1 [GEREDB; PMID 11733512, 9915795]
3. Bmal1 (Basic helix-loop-helix ARNT-like protein 1) represses transcription of Nkx2-1 [GEREDB; PMID 12122016]
4. Clock (Circadian locomoter output cycles protein kaput) represses transcription of Nkx2-1 [GEREDB; PMID 12122016]
5. Gli1 (Transcription activator GLI1) induces transcription of Nkx2-1 [GEREDB; PMID 9584120]
6. Hoxb3 (Homeobox protein Hox-B3) induces transcription of Nkx2-1 [GEREDB, RegNetwork, TRED, DoRothEA confidence D; PMID 7913891]
7. Pax6 (Paired box protein Pax-6) induces transcription of Nkx2-1 [GEREDB; PMID 11050125]
8. Pax8 (Paired box protein Pax-8) represses transcription of Nkx2-1 [GEREDB, RegNetwork, TRED, DoRothEA confidence D; PMID 16613988]
9. Tp53 (Cellular tumor antigen p53) induces transcription of Nkx2-1 [ExTRI; PMID 23995788]
10. Transcription factors without a cited paper, each regulates transcription of Nkx2-1: Ar, Pou2f1, Rara, Rarb, Rarg [RegNetwork, TRED, DoRothEA confidence D]; Cebpa [PAZAR, DoRothEA confidence D]; Ctbp2, Suz12, Tcf12 [ENCODE-proximal]; Ctcf [ENCODE-proximal, PAZAR, DoRothEA confidence D]; Egr1 [JASPAR, PAZAR, DoRothEA confidence C]